Clusters of the STRING functional association network
Organism: Malassezia sympodialis ATCC 42132

DNA replication initiation: MSYG_0915, MSYG_1733, MSYG_2066, MSYG_2332, MSYG_2156, MSYG_3178, MSY001_0407
CDC6 association with the ORC:origin complex: MSYG_1850, MSYG_2721, MSYG_2883, MSYG_3219, MSYG_4039, MSYG_4445
RNA-DNA hybrid ribonuclease activity, and DNA topoisomerase activity: MSYG_1039, MSYG_1540, TOP2, SPO11, MSYG_2881, PIF1, MSYG_4244, MSY001_0909, MSY001_2758, MSY001_2557, MSY001_3178
RNA-DNA hybrid ribonuclease activity, and G-quadruplex DNA binding: MSYG_2881, PIF1, MSY001_0909, MSY001_2758, MSY001_2557, MSY001_3178
DNA topoisomerase activity, and WLM domain: MSYG_1039, MSYG_1540, TOP2, SPO11, MSYG_4244
SUMOylation of DNA damage response and repair proteins, and Condensin complex: MSYG_0090, MSYG_1198, MSYG_1279, MSYG_1328, MSYG_1365, MSYG_1584, MSYG_2880, MSYG_2971, MSYG_3031, MSYG_3540, MSYG_3456, MSYG_4245, MSY001_0363, MSY001_0242, MSY001_1354, MSY001_1644, MSY001_2418, MSY001_2970, MSY001_2384, MSY001_3075
Condensin complex, and Cohesin complex: MSYG_1279, MSYG_1328, MSYG_1584, MSYG_2971, MSYG_3456, MSYG_4245, MSY001_0363, MSY001_0242, MSY001_1354, MSY001_2418, MSY001_2384, MSY001_3075
Cohesin complex: MSYG_1328, MSYG_1584, MSYG_3456, MSYG_4245, MSY001_3075
Condensin complex: MSYG_2971, MSY001_0363, MSY001_0242, MSY001_2418, MSY001_2384
Smc5-Smc6 complex: MSYG_0090, MSYG_1198, MSYG_3031, MSY001_1644, MSY001_2970
Signaling by Rho GTPases, Miro GTPases and RHOBTB3, and Ras-like guanine nucleotide exchange factor: MSYG_0303, MSYG_0087, RHO1.3, CDC24, MSYG_0645, MSYG_0829, MSYG_0886, MSYG_1156, ROM1, MSYG_1523, RHO1, MSYG_1477, MSYG_1673, PKC1, MSYG_1761, MSYG_1933, MSYG_1957, MSYG_1976, MSYG_2334, MSYG_2358, MSYG_2382, MSYG_2361, MSYG_2413, MSYG_2523, MSYG_2500, MSYG_2554, MSYG_2510, MSYG_2760, MSYG_2516, MSYG_2755, MSYG_2824, MSYG_3206, MSYG_3339, MSYG_3632, MSYG_3696, MSYG_3695, MSYG_3612, MSYG_3765, MSYG_3653, MSYG_3798, MSYG_3870, MSYG_3893, MSYG_4120, MSYG_4149, CDC42, MSYG_4442, MSY001_0189, MSY001_0146, FRQ1, ARF2, MSY001_1219, MSY001_1305, MSY001_1455, RHO1.2, MSY001_1677, YPT31, MSY001_3079, LRG1
Mixed, incl. RHO GTPase cycle, and Actomyosin structure organization: MSYG_0303, MSYG_0087, RHO1.3, CDC24, MSYG_0645, MSYG_0886, MSYG_1156, MSYG_1523, RHO1, MSYG_1477, MSYG_1673, MSYG_1761, MSYG_1957, MSYG_1976, MSYG_2334, MSYG_2382, MSYG_2361, MSYG_2413, MSYG_2523, MSYG_2500, MSYG_2554, MSYG_2510, MSYG_2760, MSYG_2755, MSYG_3206, MSYG_3339, MSYG_3632, MSYG_3696, MSYG_3695, MSYG_3612, MSYG_3765, MSYG_3653, MSYG_3798, MSYG_3893, MSYG_4120, MSYG_4149, CDC42, MSYG_4442, MSY001_0189, MSY001_0146, FRQ1, ARF2, MSY001_1219, MSY001_1305, MSY001_1455, RHO1.2, MSY001_1677, YPT31, MSY001_3079, LRG1
Mixed, incl. RHOV GTPase cycle, and Small GTPase mediated signal transduction: MSYG_0087, RHO1.3, CDC24, MSYG_0886, MSYG_1156, RHO1, MSYG_1477, MSYG_1673, MSYG_1761, MSYG_1957, MSYG_1976, MSYG_2334, MSYG_2382, MSYG_2361, MSYG_2413, MSYG_2523, MSYG_2510, MSYG_2755, MSYG_3206, MSYG_3339, MSYG_3632, MSYG_3696, MSYG_3695, MSYG_3612, MSYG_3765, MSYG_3653, MSYG_3798, MSYG_3893, MSYG_4120, MSYG_4149, CDC42, MSYG_4442, MSY001_0189, FRQ1, ARF2, MSY001_1219, MSY001_1305, MSY001_1455, RHO1.2, YPT31, MSY001_3079, LRG1
Mixed, incl. RHOV GTPase cycle, and Small GTPase mediated signal transduction: MSYG_0087, RHO1.3, CDC24, MSYG_0886, MSYG_1156, RHO1, MSYG_1477, MSYG_1673, MSYG_1761, MSYG_2334, MSYG_2382, MSYG_2361, MSYG_2413, MSYG_2523, MSYG_2510, MSYG_2755, MSYG_3206, MSYG_3339, MSYG_3632, MSYG_3696, MSYG_3612, MSYG_3765, MSYG_3798, MSYG_3893, MSYG_4120, CDC42, MSYG_4442, MSY001_0189, FRQ1, ARF2, MSY001_1219, MSY001_1305, MSY001_1455, RHO1.2, YPT31, MSY001_3079, LRG1
Mixed, incl. RHOV GTPase cycle, and Myosin complex: MSYG_0087, RHO1.3, CDC24, MSYG_1156, RHO1, MSYG_1673, MSYG_1761, MSYG_2334, MSYG_2382, MSYG_2413, MSYG_2523, MSYG_3206, MSYG_3339, MSYG_3632, MSYG_3696, MSYG_3612, MSYG_3765, MSYG_3798, MSYG_3893, MSYG_4120, CDC42, MSY001_0189, FRQ1, ARF2, MSY001_1219, MSY001_1305, MSY001_1455, RHO1.2, YPT31, MSY001_3079, LRG1
Mixed, incl. RHOV GTPase cycle, and Myosin complex: RHO1.3, CDC24, MSYG_1156, RHO1, MSYG_1673, MSYG_1761, MSYG_2334, MSYG_2382, MSYG_2413, MSYG_2523, MSYG_3206, MSYG_3339, MSYG_3632, MSYG_3696, MSYG_3765, MSYG_3798, MSYG_3893, MSYG_4120, CDC42, MSY001_0189, MSY001_1219, MSY001_1305, RHO1.2, MSY001_3079, LRG1
RHOD GTPase cycle, and CD28 dependent Vav1 pathway: RHO1.3, RHO1, MSYG_1673, MSYG_1761, MSYG_2382, MSYG_2413, MSYG_2523, MSYG_3206, MSYG_3339, MSYG_3798, CDC42, MSY001_0189, RHO1.2, LRG1
RHOF GTPase cycle, and CD28 dependent Vav1 pathway: RHO1, MSYG_1673, MSYG_2382, MSYG_2413, CDC42, MSY001_0189
Myosin II complex, and RasGAP C-terminus: MSYG_2334, MSYG_3632, MSYG_3765, MSYG_4120, MSY001_1219
Mixed, incl. ARF-like small GTPases, and GAT domain: MSYG_0087, MSYG_3612, FRQ1, ARF2, MSY001_1455, YPT31
Ras-like guanine nucleotide exchange factor, and G protein activity: MSYG_0886, MSYG_1477, MSYG_2361, MSYG_2510, MSYG_2755, MSYG_4442
Actin filament bundle assembly, and Kelch motif: MSYG_0303, MSYG_2500, MSYG_2554, MSYG_2760, MSY001_1677
VEGFR2 mediated cell proliferation, and Eisosome component PIL1: MSYG_0829, PKC1, MSYG_1933, MSYG_2358, MSYG_2824
Actin cortical patch, and RhoGEF domain: MSYG_0178, SAC6, MSYG_0016, MSYG_0391, MSYG_0418, MSYG_0491, ARP2, MSYG_0883, MSYG_1024, ARC19, MSYG_1204, MSYG_1176, COF1, MSYG_2200, MSYG_2383, MSYG_2370, ARP3, MSYG_2974, MSYG_4040, EXG1.1, MSYG_4253, MSYG_4134, MYO5, MSY001_1316, MSY001_3161, MSY001_0138, MSY001_3142
Regulation of actin filament organization, and Actin/actin-like conserved site: MSYG_0178, SAC6, MSYG_0016, MSYG_0418, MSYG_0491, ARP2, MSYG_0883, MSYG_1024, ARC19, MSYG_1204, COF1, MSYG_2200, MSYG_2383, ARP3, MSYG_2974, MSYG_4040, MSYG_4253, MSYG_4134, MYO5, MSY001_0138, MSY001_3142
RHO GTPases Activate WASPs and WAVEs: MSYG_0016, MSYG_0418, ARP2, MSYG_0883, ARC19, MSYG_2200, MSYG_2383, ARP3, MSYG_4040, MYO5, MSY001_0138, MSY001_3142
Actin nucleation: MSYG_0016, MSYG_0418, ARC19, MSYG_2383, MSY001_0138
Actin filament depolymerization, and Actin filament bundle: SAC6, MSYG_0491, MSYG_1024, COF1, MSYG_2974, MSYG_4253
Mixed, incl. Pyrimidine-containing compound salvage, and Ketopantoate reductase PanE/ApbA: MSYG_0229, MSYG_0281, MSYG_0399, MSYG_0855, MSYG_1563, FUR1, MSYG_1979, MSYG_2902, MSYG_3474, MSYG_3844, MSY001_0532
Pyrimidine-containing compound salvage, and Ketopantoate reductase PanE/ApbA: MSYG_0281, MSYG_0399, MSYG_0855, FUR1, MSYG_1979
Mixed, incl. MAPK cascade, and HSF1-dependent transactivation: MSYG_0081, MSYG_0222, MSYG_0117, MSYG_0501, MSYG_0521, MSYG_0516, MSYG_0624, MSYG_0773, CHS7-2, MSYG_1112, MSYG_1032, MSYG_1592, SLT2, MSYG_1694, MSYG_1595, MSYG_1947, MSYG_1963, MSYG_1803, MSYG_2149, MSYG_2310, MSYG_2654, MSYG_2546, MSYG_2566, FUS3, MSYG_2727, MSYG_3177, MSYG_3332, MSYG_3464, MSYG_3628, MSYG_3673, MSYG_3894, MSYG_3766, MSYG_3957, MSYG_4151, MSYG_4140, MSYG_4351, MSYG_4104, MKK1, BCK1, MSY001_0867, MSY001_0996, MSY001_1663, MSY001_1944, MSY001_2781, MSY001_2850, MSY001_2742, MSY001_3320, MSY001_3283, MSY001_3372, MSY001_0926, MSY001_1958, MSY001_2671
Mixed, incl. MAPK cascade, and Attenuation phase: MSYG_0081, MSYG_0222, MSYG_0117, MSYG_0501, MSYG_0516, MSYG_0624, CHS7-2, MSYG_1112, MSYG_1032, SLT2, MSYG_1694, MSYG_1595, MSYG_1947, MSYG_1803, MSYG_2149, MSYG_2310, MSYG_2654, MSYG_2546, MSYG_2566, FUS3, MSYG_2727, MSYG_3177, MSYG_3628, MSYG_3894, MSYG_3766, MSYG_3957, MSYG_4151, MSYG_4140, MSYG_4351, MSYG_4104, MKK1, BCK1, MSY001_0867, MSY001_0996, MSY001_1944, MSY001_2781, MSY001_2850, MSY001_2742, MSY001_3320, MSY001_3283, MSY001_0926, MSY001_2671
MAPK cascade, and Molecular transducer activity: MSYG_0081, MSYG_0501, MSYG_0516, MSYG_1112, SLT2, MSYG_1694, MSYG_1595, MSYG_1947, MSYG_1803, MSYG_2310, MSYG_2546, MSYG_2566, FUS3, MSYG_2727, MSYG_3177, MSYG_3894, MSYG_3766, MSYG_3957, MSYG_4151, MKK1, BCK1, MSY001_0996, MSY001_2781, MSY001_2850, MSY001_3320, MSY001_3283, MSY001_0926, MSY001_2671
MAPK cascade, and Molecular transducer activity: MSYG_0081, MSYG_1112, SLT2, MSYG_1694, MSYG_1595, MSYG_1947, MSYG_2310, MSYG_2546, FUS3, MSYG_3177, MSYG_3894, MSYG_3766, MSYG_3957, MKK1, BCK1, MSY001_2781, MSY001_2850, MSY001_3320, MSY001_3283, MSY001_0926, MSY001_2671
Cellular response to osmotic stress, and MAPK3 (ERK1) activation: MSYG_1112, MSYG_1694, MSYG_1595, FUS3, MSYG_3957, MKK1, BCK1, MSY001_2781, MSY001_2850, MSY001_3283, MSY001_0926, MSY001_2671
Cellular response to osmotic stress: MSYG_1112, MSYG_1694, MKK1, BCK1, MSY001_0926
Mixed, incl. Mitogen-activated protein (MAP) kinase, conserved site, and Regulation of generation of precursor metabolites and energy: MSYG_0081, MSYG_2310, MSYG_3177, MSYG_3894, MSYG_3766
Basic-leucine zipper domain, and MAP kinase activity: MSYG_0501, MSYG_0516, MSYG_1803, MSYG_2727, MSYG_4151, MSY001_0996
G alpha (i) signalling events, and cAMP metabolic process: MSYG_0222, MSYG_0117, MSYG_0624, CHS7-2, MSYG_1032, MSYG_3628, MSYG_4140, MSYG_4351, MSYG_4104, MSY001_2742
Adenylate cyclase-modulating G protein-coupled receptor signaling pathway, and DEP domain: MSYG_0624, CHS7-2, MSYG_1032, MSYG_4104, MSY001_2742
